Solute transport > carrier-mediated transport > MFS superfamily > SP family > monosaccharide transporter (STP)
Cucumis sativus L., MapMan bin assignment (PLAZA 5.0)

Identifier: 24.2.2.1.6
Parent bin: Solute transport > carrier-mediated transport > MFS superfamily > SP family

Genes assigned to this bin (19):
CsaV3_1G011740 CsaV3_1G025550 CsaV3_1G028560 CsaV3_2G002050 CsaV3_2G010410 CsaV3_3G013440 CsaV3_3G013450 CsaV3_3G013460 CsaV3_3G013470 CsaV3_3G043460 CsaV3_4G004100 CsaV3_4G004110 CsaV3_5G003230 CsaV3_5G006030 CsaV3_5G006040 CsaV3_6G038210 CsaV3_6G039800 CsaV3_6G049700 CsaV3_6G049720
